Organism: Halorientalis regularis. Proteins placed by automatic annotation (unreviewed entries).

Sub-pathway: (S)-dihydroorotate from bicarbonate
Step 1 of 3: carbamoyl-phosphate synthase (glutamine-hydrolyzing) (EC 6.3.5.5); glutaminase (EC 3.5.1.2). Genes: carA (SAMN05216218_103242, A0A1G7I1P1)
  hydrogencarbonate + L-glutamine + 2 ATP + H2O = carbamoyl phosphate + L-glutamate + 2 ADP + phosphate + 2 H(+) [RHEA:18633]
  L-glutamine + H2O = L-glutamate + NH4(+) [RHEA:15889]
Step 1 of 3: carbamoyl-phosphate synthase (glutamine-hydrolyzing) (EC 6.3.5.5); carbamoyl-phosphate synthase (ammonia) (EC 6.3.4.16). Genes: carB (SAMN05216218_103246, A0A1G7I1V2)
  hydrogencarbonate + L-glutamine + 2 ATP + H2O = carbamoyl phosphate + L-glutamate + 2 ADP + phosphate + 2 H(+) [RHEA:18633]
  hydrogencarbonate + NH4(+) + 2 ATP = carbamoyl phosphate + 2 ADP + phosphate + 2 H(+) [RHEA:18029]
Step 2 of 3: aspartate carbamoyltransferase (EC 2.1.3.2). Genes: pyrB (SAMN05216218_109105, A0A1G7NRA6)
  carbamoyl phosphate + L-aspartate = N-carbamoyl-L-aspartate + phosphate + H(+) [RHEA:20013]
Step 3 of 3: dihydroorotase (EC 3.5.2.3). Genes: pyrC (SAMN05216218_10674, A0A1G7KXE3)
  (S)-dihydroorotate + H2O = N-carbamoyl-L-aspartate + H(+) [RHEA:24296]

Sub-pathway: orotate from (S)-dihydroorotate (quinone route)
Step 1 of 1: dihydroorotate dehydrogenase (quinone) (EC 1.3.5.2). Genes: pyrD (SAMN05216218_102329, A0A1G7H4V3)
  (S)-dihydroorotate + a quinone = orotate + a quinol [RHEA:30187]

Sub-pathway: UMP from orotate
Step 1 of 2: orotate phosphoribosyltransferase (EC 2.4.2.10). Genes: pyrE (SAMN05216218_10268, A0A1G7GJB0)
  orotidine 5'-phosphate + diphosphate = orotate + 5-phospho-alpha-D-ribose 1-diphosphate [RHEA:10380]
Step 2 of 2: orotidine-5'-phosphate decarboxylase (EC 4.1.1.23). Genes: pyrF (SAMN05216218_107173, A0A1G7M8G6)
  orotidine 5'-phosphate + H(+) = UMP + CO2 [RHEA:11596]

Pathway: UMP biosynthesis via de novo pathway (pyrimidine metabolism) in Halorientalis regularis.
